Valine, leucine and isoleucine degradation - Hoylesella buccalis
KEGG pathway pbuc00280
Organism: Hoylesella buccalis (Prokaryotes > Bacteria > Bacteroidota > Hoylesella)
The steps and any description are KEGG's general ones. This genome's genes are matched to them by orthology.
Class: Metabolism > Amino acid metabolism

## Reactions
* L-Leucine <=> 4-Methyl-2-oxopentanoate. L-Leucine + 2-Oxoglutarate <=> 4-Methyl-2-oxopentanoate + L-Glutamate (R01090, EC 2.6.1.42). Catalysed by branched-chain amino acid aminotransferase: LK429_00860.
* Enzyme N6-(dihydrolipoyl)lysine => Enzyme N6-(lipoyl)lysine. Enzyme N6-(dihydrolipoyl)lysine + NAD+ <=> Enzyme N6-(lipoyl)lysine + NADH + H+ (R07618, EC 1.8.1.4). Catalysed by dihydrolipoyl dehydrogenase: lpdA (LK429_12315).
* L-Valine <=> 3-Methyl-2-oxobutanoic acid. L-Valine + 2-Oxoglutarate <=> 3-Methyl-2-oxobutanoic acid + L-Glutamate (R01214, EC 2.6.1.42). Catalysed by branched-chain amino acid aminotransferase: LK429_00860.
* L-Isoleucine <=> (S)-3-Methyl-2-oxopentanoic acid. L-Isoleucine + 2-Oxoglutarate <=> (S)-3-Methyl-2-oxopentanoic acid + L-Glutamate (R02199, EC 2.6.1.42). Catalysed by branched-chain amino acid aminotransferase: LK429_00860.
